AMP biosynthesis via de novo pathway in Rhynchophorus ferrugineus

Class: Purine metabolism. Proteins placed by automatic annotation (unreviewed entries).

Sub-pathway: AMP from IMP
Step 1 of 2: adenylosuccinate synthase (EC 6.3.4.4). Genes: GWI33_019963 (A0A834I4B8)
  IMP + L-aspartate + GTP = N(6)-(1,2-dicarboxyethyl)-AMP + GDP + phosphate + 2 H(+) [RHEA:15753]
Step 2 of 2: adenylosuccinate lyase (EC 4.3.2.2). Genes: GWI33_013232 (A0A834I9P9)
  (2S)-2-[5-amino-1-(5-phospho-beta-D-ribosyl)imidazole-4-carboxamido]succinate = 5-amino-1-(5-phospho-beta-D-ribosyl)imidazole-4-carboxamide + fumarate [RHEA:23920]
  N(6)-(1,2-dicarboxyethyl)-AMP = fumarate + AMP [RHEA:16853]
